One subsystem of Gut microbiome atlas model msp_0880, a genome-scale metabolic model of unclassified Muribaculaceae (metagenomic species pangenome msp_0880): 3 reactions.
The model file names no subsystems; reactions are grouped by the subsystem or pathway that their identifiers have in BiGG, VMH, KEGG or MetaCyc, so a group may be only a fragment of its pathway.

1. L-Glutamate racemase, EC 5.1.1.3
   L-Glutamate <=> D-Glutamate  (cytosol)

2. UDP-N-acetylmuramoyl-L-alanine:D-glutamate ligase(ADP-forming), EC 6.3.2.9
   ATP + D-Glutamate + UDP-N-acetylmuramoyl-L-alanine => ADP + Phosphate + H+ + UDP-N-acetylmuramoyl-L-alanyl-D-glutamate  (cytosol)

3. UDP-N-acetylmuramate:L-alanine ligase (ADP-forming), EC 6.3.2.8
   ATP + L-Alanine + UDP-MurNAc => ADP + Phosphate + H+ + UDP-N-acetylmuramoyl-L-alanine  (cytosol)

Subsystem: D-Glutamine and D-glutamate metabolism